Organism: Anthoceros agrestis
Source: MapMan bin assignment (PLAZA 5.0)

Genes assigned to this bin (1):
- AagrBONN_evm.TU.Sc2ySwM_368.1522

MapMan bin: RNA biosynthesis > RNA polymerase II-dependent transcription > transcription elongation > PAF1C transcription initiation and elongation complex > component VIP5/RTF1
Identifier: 15.3.5.1.3
Parent bin: RNA biosynthesis > RNA polymerase II-dependent transcription > transcription elongation > PAF1C transcription initiation and elongation complex
